Pathway: Vitamin digestion and absorption - Camelus dromedarius (Arabian camel)
KEGG pathway cdk04977
Organism: Camelus dromedarius (Arabian camel) (Eukaryotes > Animals > Mammals > Artiodactyla)
Genes are placed on KEGG's reference pathway by orthology. The organism may not use every step.
Class: Organismal Systems > Digestive system

Vitamins are a diverse and chemically unrelated group of organic substances that share a common feature of being essential for normal health and well-being. They catalyze numerous biochemical reactions. Because humans and other mammals cannot synthesize these compounds (except for some synthesis of niacin), they must obtain them from exogenous sources via intestinal absorption. Vitamins are classified based on their solubility in water or fat. Most of the water-soluble vitamins are transported across the small intestinal membrane by carrier-mediated mechanisms, but vitamin B12, cobalamin, is transported by a receptor-mediated mechanism. Intestinal absorption of fat-soluble vitamins requires all of the processes needed for fat absorption. After digestion, these vitamins and the products of pancreatic hydrolysis of triglycerides (TG) are emulsified by bile salts to form mixed micelles which are taken up by intestinal enterocytes and incorporated into chylomicrons (CM). CM are then secreted into the lymphatic system, and finally moves into the plasma.

Interactions and regulation (reference wiring, genes placed by orthology):
Key: -> activation, -| inhibition, => induced expression, =| repressed expression, --- binding, -+- dissociation, ..> indirect effect, -/- lost interaction, ... state change.
CUBN --- AMN
Cyanocobalamin/Methylcobalamin/Cobamide coenzyme --- the complex of CBLIF + CUBN
CBLIF --- Cyanocobalamin/Methylcobalamin/Cobamide coenzyme
CBLIF -+- Cyanocobalamin/Methylcobalamin/Cobamide coenzyme
Cyanocobalamin/Methylcobalamin/Cobamide coenzyme --- MMACHC
TCN2 --- Cyanocobalamin/Methylcobalamin/Cobamide coenzyme
Retinol --- RBP2

Genes:
LRAT (105089285): lecithin retinol acyltransferase isoform X1 [K00678; EC 2.3.1.135]
BTD (105096612): biotinidase isoform X1 [K01435; EC 3.5.1.12]
ABCC1 (105091152): multidrug resistance-associated protein 1 isoform X2 [K05665; EC 7.6.2.3]
ABCD4 (105086110): ATP-binding cassette sub-family D member 4 isoform X2 [K05678; EC 7.6.2.8]
APOA1 (105090194): apolipoprotein A-I [K08757]
APOA4 (105090195): apolipoprotein A-IV [K08760]
AWAT2 (105087992): acyl-CoA wax alcohol acyltransferase 2 isoform X1 [K11156; EC 2.3.1.75, 2.3.1.76]
SCARB1 (105094339): scavenger receptor class B member 1 isoform X1 [K13885]
105095102: pancreatic triacylglycerol lipase [K14073; EC 3.1.1.3]
SLC5A6 (105098533): solute carrier family 5 (sodium-dependent multivitamin transporter), member 6 [K14386]
APOB (105095730): apolipoprotein B-100 [K14462]
FOLH1 (105088594): putative N-acetylated-alpha-linked acidic dipeptidase [K14592; EC 3.4.17.21]
SLC19A1 (105101521): solute carrier family 19 (folate transporter), member 1 [K14609]
SLC19A2 (105092742): solute carrier family 19 (thiamine transporter), member 2/3 [K14610]
SLC19A3 (105104331): solute carrier family 19 (thiamine transporter), member 2/3 [K14610]
SLC23A1 (105090810): solute carrier family 23 (nucleobase transporter), member 1 [K14611]
105091610: solute carrier family 23 (nucleobase transporter), member 1 [K14611]
SLC46A1 (105088188): MFS transporter, PCFT/HCP family, solute carrier family 46 (folate transporter), member 1 [K14613]
CBLIF (105094903): gastric intrinsic factor [K14615]
CUBN (105099237): cubilin [K14616]
LMBRD1 (105085051): probable lysosomal cobalamin transporter [K14617]
MMACHC (105090870): methylmalonic aciduria and homocystinuria type C protein [K14618; EC 1.16.1.6, 2.5.1.151]
TCN2 (105099438): transcobalamin-2 [K14619]
SLC52A3 (105104300): riboflavin transporter 2 [K14620]
PLB1 (105098563): phospholipase B1, membrane-associated isoform X2 [K14621; EC 3.1.1.4, 3.1.1.5]
RBP2 (105086309): retinol binding protein 2 [K14622]
AMN (105103466): protein amnionless isoform X1 [K18259]
